CO2 fixation into oxaloacetate (anaplerotic)

Organism: Eucalyptus grandis
Source: EgrandisCyc enzyme list, placed on PMN pathways by enzyme name (computationally predicted pathway/genome database)

Identifier: PWYQT-4429
Synonyms: CO2 fixation into oxaloacetic acid (anaplerotic)
Pathway class: CO2 Fixation
Evidence in the reference record: experimental
References: PMID 12913167

Summary (from the reference record of this pathway):
This anapleurotic pathway replenishes the intermediates of the TCA cycle II (plants and fungi). Whereas in the leaves of C4 and CAM plants, the phosphoenolpyruvate carboxylase catalyzes the primary fixation of atmospheric CO2, in most non-photosynthetic tissues and in the leaves of C3 plants, it is the major anapleurotic enzyme for the replenishement of intermediates of the TCA cycle via oxaloacetate. A number of genes have been identified in Arabidopsis thaliana that are predicted to encore phosphoenolpyruvate carboxylases [PMID 16283377]. However, to date, none of their gene products have been confirmed to catalyze the predicted activity.

Steps:
1. CO2 + H2O <=> hydrogen carbonate + H+ (EC 4.2.1.1; RXN0-5224)
   enzyme: carbonic anhydrase, encoded by Eucgr.A01626, Eucgr.A01625, Eucgr.A01642, Eucgr.A01627, Eucgr.A01633, Eucgr.A01636, Eucgr.A01630, Eucgr.A01640, Eucgr.A01632, Eucgr.F00418, Eucgr.B02520, Eucgr.B02522, Eucgr.B03320, Eucgr.I02623, Eucgr.I01790, Eucgr.K02031, Eucgr.K01571, Eucgr.K02021
2. phosphoenolpyruvate + hydrogen carbonate => phosphate + oxaloacetate (EC 4.1.1.31; PEPCARBOX-RXN)
   enzyme: phosphoenolpyruvate carboxylase, encoded by Eucgr.A01915, Eucgr.F01229, Eucgr.B03067

Genes (21): Eucgr.A01626, Eucgr.A01625, Eucgr.A01642, Eucgr.A01627, Eucgr.A01633, Eucgr.A01636, Eucgr.A01630, Eucgr.A01640, Eucgr.A01632, Eucgr.F00418, Eucgr.B02520, Eucgr.B02522, Eucgr.B03320, Eucgr.I02623, Eucgr.I01790, Eucgr.K02031, Eucgr.K01571, Eucgr.K02021, Eucgr.A01915, Eucgr.F01229, Eucgr.B03067
